AMP biosynthesis via salvage pathway in Amycolatopsis eburnea

Class: Purine metabolism. Proteins placed by automatic annotation (unreviewed entries).

Sub-pathway: AMP from ADP
Step 1 of 1: adenylate kinase (EC 2.7.4.3). Genes: adk (EIY87_03055, A0A427TLN8)
  AMP + ATP = 2 ADP [RHEA:12973]

Sub-pathway: AMP from adenine
Step 1 of 1: adenine phosphoribosyltransferase (EC 2.4.2.7). Genes: apt (EIY87_40265, A0A3R9DQX7)
  AMP + diphosphate = 5-phospho-alpha-D-ribose 1-diphosphate + adenine [RHEA:16609]
